# Proteasome - Postia placenta
KEGG pathway ppl03050
Organism: Postia placenta (Eukaryotes > Fungi > Basidiomycetes > Agaricomycetes)
The steps and any description are KEGG's general ones. This genome's genes are matched to them by orthology.
Only part of this genome's gene assignments is listed here.
Class: Genetic Information Processing > Folding, sorting and degradation

Genes
- POSPLDRAFT_90637: predicted protein [K02728; EC 3.4.25.1]
- POSPLDRAFT_86879: predicted protein [K02730; EC 3.4.25.1]
- POSPLDRAFT_89973: predicted protein [K02734; EC 3.4.25.1]
- POSPLDRAFT_91775: predicted protein [K02735; EC 3.4.25.1]
- POSPLDRAFT_89834: predicted protein [K02738; EC 3.4.25.1]
- POSPLDRAFT_94480: predicted protein [K03061]
- POSPLDRAFT_91441: predicted protein [K06693]
